DNA replication in Golovinomyces cichoracearum

Class: Genetic information processing. Proteins placed by automatic annotation (unreviewed entries).

Member: ribonucleoside-diphosphate reductase (EC 1.17.4.1). Genes: GcM3_187020 (A0A420HJJ5)
  a 2'-deoxyribonucleoside 5'-diphosphate + [thioredoxin]-disulfide + H2O = a ribonucleoside 5'-diphosphate + [thioredoxin]-dithiol [RHEA:23252]
